Photosynthesis > photophosphorylation > photosystem II > photosynthetic acclimation > regulatory phosphorylation > protein kinase (STN8)
Tripterygium wilfordii, MapMan bin assignment (PLAZA 5.0)

Identifier: 1.1.1.5.1.2
Parent bin: Photosynthesis > photophosphorylation > photosystem II > photosynthetic acclimation > regulatory phosphorylation

Genes assigned to this bin (1):
- TWI53G1769
